RAF/MAP kinase cascade

Organism: Caenorhabditis elegans
Source: Reactome R-CEL-5673001; GO: MAPK cascade (GO:0000165)

Inferred computationally, by protein orthology, from the curated human pathway; names of forms and residue numbers follow that pathway's proteins.

PMID: 24937142, 15520807, 22177953, 21167873, 21388974, 17496910, 22569528, 19091303, 17496919, 12068308, 22535895, 21372320, 17496923, 20674547

Part of: ERK1/ERK2 pathway
Contains the pathways:
- MAP2K and MAPK activation
- RAS processing
- Negative regulation of MAPK pathway
- RAF activation

Steps in order:

Reaction 1: Intrinsic nucleotide exchange on RAS
Inputs: p21 RAS:GDP [plasma membrane] + GTP [cytosol]
Outputs: GDP [cytosol] + p21 RAS:GTP [plasma membrane]
Where:
  p21 RAS:GDP = complex of GDP, mature p21 RAS
  mature p21 RAS = any of S-Farn-Me-PalmS KRAS4A (let-60), S-Farn-Me PalmS NRAS (let-60), S-Farn-Me-2xPalmS HRAS (let-60), S-Farn-Me KRAS4B (let-60)
  S-Farn-Me-PalmS KRAS4A (let-60): with S-farnesyl-L-cysteine methyl ester at 186, S-palmitoyl-L-cysteine at 180
  S-Farn-Me PalmS NRAS (let-60): with S-farnesyl-L-cysteine methyl ester at 186, S-palmitoyl-L-cysteine at 181
  S-Farn-Me-2xPalmS HRAS (let-60): with S-farnesyl-L-cysteine methyl ester at 186, S-palmitoyl-L-cysteine at 181, S-palmitoyl-L-cysteine at 184
  S-Farn-Me KRAS4B (let-60): with S-farnesyl-L-cysteine methyl ester at 185
  p21 RAS:GTP = complex of mature p21 RAS, GTP
PMID: 28778966, 22750304, 25781681, 1898771
Follows, from another pathway: mature p21 RAS binds GDP (in RAS processing)
Leads to: step 2

Reaction 2: RAS intrinsic GTPase activity hydrolyzes GTP to GDP
Inputs: p21 RAS:GTP
Outputs: p21 RAS:GDP
Takes place in: plasma membrane
Catalyst: p21 RAS:GTP, GTPase activity (active unit: HRAS (let-60)) (EC 3.6.5.-)
PMID: 21993244, 23443682, 22589270, 6148751
Leads to: step 1

Reaction 3: RAS GEFs promote RAS nucleotide exchange
Inputs: p21 RAS:GDP [plasma membrane] + GTP [cytosol]
Outputs: GDP [cytosol] + p21 RAS:GTP [plasma membrane]
Catalyst: RAS GEFs [cytosol], guanyl-nucleotide exchange factor activity
Where:
  RAS GEFs = any of Activated FGFR1:p-FRS2:GRB2:SOS1, Activated FGFR2:p-FRS:GRB2:SOS1, Activated FGFR2:pY-SHC1:GRB2:SOS1, Activated FGFR3:p-FRS:GRB2:SOS1, Activated FGFR3:pY-SHC1:GRB2:SOS1, Activated FGFR4:p-FRS2:GRB2:SOS1, Grb2:Sos:pFAK bound to NCAM1:pFyn, NRGs/EGFLs:p-ERBB4:p-ERBB2:GRB2:SOS1, GRB2:SOS1:p-Y349,350-SHC1:Phosphorylated ERBB2 heterodimers, EGF:p-EGFR:p-ERBB2:GRB2:SOS1, EGF-like ligands:p-6Y-EGFR:GRB2:SOS1, EGF-like ligands:p-6Y-EGFR:p-Y349,350-SHC1:GRB2:SOS1, GRB2:SOS1:HB-EGF:p-6Y-EGFR, PDGF:Phospho-PDGF receptor dimer:Grb2:Sos1, SOS-1 bound to Tie2:Grb2, p-RASGRP1,3:DAG, GRB2:SOS1:p-KIT complex, RAPGEF2 (pxf-1), RASGEF1A (R05G6.10), rgef-1, 2x p-5Y-RET:GDNF:GFRA complexes:GRB2-1:SOS1, HGF:p-4Y-MET dimer:GRB2-1:SOS1, Active FLT3:GRB2:SOS1
  Activated FGFR1:p-FRS2:GRB2:SOS1 = complex of GRB2-1:SOS1, Activated FGFR1:p-FRS
  GRB2-1:SOS1 = complex of sos-1, sem-5
  Activated FGFR1:p-FRS = any of Activated FGFR1:p-FRS2, Activated FGFR1:p-FRS3
  Activated FGFR1:p-FRS2 = complex of Activated FGFR1, phospho-rog-1 {O4'-phospho-L-tyrosine at 436, O4'-phospho-L-tyrosine at 196, O4'-phospho-L-tyrosine at 306, O4'-phospho-L-tyrosine at 349, O4'-phospho-L-tyrosine at 392, O4'-phospho-L-tyrosine at 471}
  Activated FGFR1 = any of Activated FGFR1b homodimer, Activated FGFR1c homodimer
  Activated FGFR1b homodimer = complex of p-8Y-FGFR1b dimer, 2 let-756(16-155), HS
  p-8Y-FGFR1b dimer = complex of 2 p-8Y-FGFR1b (egl-15)
  p-8Y-FGFR1b (egl-15): with O4'-phospho-L-tyrosine at 463, O4'-phospho-L-tyrosine at 583, O4'-phospho-L-tyrosine at 585, O4'-phospho-L-tyrosine at 653, O4'-phospho-L-tyrosine at 654, O4'-phospho-L-tyrosine at 730, O4'-phospho-L-tyrosine at 766, O4'-phospho-L-tyrosine at 776
  HS = heparan sulfate
  Activated FGFR1c homodimer = complex of 2 FGFR1c-binding FGFs, HS, 2 p-8Y-FGFR1c (egl-15)
  FGFR1c-binding FGFs = any of let-756(16-155), egl-17
  p-8Y-FGFR1c (egl-15): with O4'-phospho-L-tyrosine at 463, O4'-phospho-L-tyrosine at 583, O4'-phospho-L-tyrosine at 585, O4'-phospho-L-tyrosine at 653, O4'-phospho-L-tyrosine at 654, O4'-phospho-L-tyrosine at 730, O4'-phospho-L-tyrosine at 766, O4'-phospho-L-tyrosine at 776
  Activated FGFR1:p-FRS3 = complex of Activated FGFR1, phospho-rog-1 {O4'-phospho-L-tyrosine at 192, O4'-phospho-L-tyrosine at 287, O4'-phospho-L-tyrosine at 322, O4'-phospho-L-tyrosine at 417, O4'-phospho-L-tyrosine at 455}
  Activated FGFR2:p-FRS:GRB2:SOS1 = complex of Activated FGFR2:p-FRS, GRB2-1:SOS1
  Activated FGFR2:p-FRS = any of Activated FGFR2:p-FRS2, Activated FGFR2:p-FRS3
  Activated FGFR2:p-FRS2 = complex of Activated FGFR2, phospho-rog-1 {O4'-phospho-L-tyrosine at 436, O4'-phospho-L-tyrosine at 196, O4'-phospho-L-tyrosine at 306, O4'-phospho-L-tyrosine at 349, O4'-phospho-L-tyrosine at 392, O4'-phospho-L-tyrosine at 471}
  Activated FGFR2 = any of Activated FGFR2b homodimer bound to FGF, Activated FGFR2c homodimer bound to FGF
  Activated FGFR2b homodimer bound to FGF = any of Activated FGFR2b long homodimer, Activated FGFR2b short homodimer bound to FGF
  Activated FGFR2b long homodimer = complex of 2 let-756(16-155), HS, 2 p-8Y-FGFR2-3 (egl-15)
  p-8Y-FGFR2-3 (egl-15): with O4'-phospho-L-tyrosine at 467, O4'-phospho-L-tyrosine at 587, O4'-phospho-L-tyrosine at 589, O4'-phospho-L-tyrosine at 657, O4'-phospho-L-tyrosine at 658, O4'-phospho-L-tyrosine at 734, O4'-phospho-L-tyrosine at 770, O4'-phospho-L-tyrosine at 780
  Activated FGFR2b short homodimer bound to FGF = complex of 2 let-756(16-155), HS, 2 phospho-Phosphorylated Fibroblast growth factor receptor 2b short (egl-15)
  phospho-Phosphorylated Fibroblast growth factor receptor 2b short (egl-15): with O4'-phospho-L-tyrosine at 465, O4'-phospho-L-tyrosine at 585, O4'-phospho-L-tyrosine at 587, O4'-phospho-L-tyrosine at 655, O4'-phospho-L-tyrosine at 656, O4'-phospho-L-tyrosine at 732, O4'-phospho-L-tyrosine at 768, O4'-phospho-L-tyrosine at 777
  Activated FGFR2c homodimer bound to FGF = any of Activated FGFR2c long homodimer, Activated FGFR2c short homodimer bound to FGF
  Activated FGFR2c long homodimer = complex of 2 FGFR1c-binding FGFs, HS, 2 p-8Y-FGFR2c long (egl-15)
  p-8Y-FGFR2c long (egl-15): with O4'-phospho-L-tyrosine at 466, O4'-phospho-L-tyrosine at 586, O4'-phospho-L-tyrosine at 588, O4'-phospho-L-tyrosine at 656, O4'-phospho-L-tyrosine at 657, O4'-phospho-L-tyrosine at 733, O4'-phospho-L-tyrosine at 769, O4'-phospho-L-tyrosine at 779
  Activated FGFR2c short homodimer bound to FGF = complex of 2 FGFR1c-binding FGFs, HS, 2 p-8Y-FGFR2-5 (egl-15)
  p-8Y-FGFR2-5 (egl-15): with O4'-phospho-L-tyrosine at 464, O4'-phospho-L-tyrosine at 584, O4'-phospho-L-tyrosine at 586, O4'-phospho-L-tyrosine at 654, O4'-phospho-L-tyrosine at 655, O4'-phospho-L-tyrosine at 731, O4'-phospho-L-tyrosine at 767, O4'-phospho-L-tyrosine at 777
  Activated FGFR2:p-FRS3 = complex of Activated FGFR2, phospho-rog-1 {O4'-phospho-L-tyrosine at 192, O4'-phospho-L-tyrosine at 287, O4'-phospho-L-tyrosine at 322, O4'-phospho-L-tyrosine at 417, O4'-phospho-L-tyrosine at 455}
  Activated FGFR2:pY-SHC1:GRB2:SOS1 = complex of Activated FGFR2:pY-SHC1, GRB2-1:SOS1
  Activated FGFR2:pY-SHC1 = complex of Activated FGFR2, Ghost homologue of p-SHC1 p46,p52
  Activated FGFR3:p-FRS:GRB2:SOS1 = complex of GRB2-1:SOS1, Activated FGFR3:p-FRS
  Activated FGFR3:p-FRS = any of Activated FGFR3:p-FRS2, Activated FGFR3:p-FRS3
  Activated FGFR3:p-FRS2 = complex of Activated FGFR3, phospho-rog-1 {O4'-phospho-L-tyrosine at 436, O4'-phospho-L-tyrosine at 196, O4'-phospho-L-tyrosine at 306, O4'-phospho-L-tyrosine at 349, O4'-phospho-L-tyrosine at 392, O4'-phospho-L-tyrosine at 471}
  Activated FGFR3 = any of Activated FGFR3b homodimer, Activated FGFR3c homodimer
  Activated FGFR3b homodimer = complex of 2 FGFR1c-binding FGFs, 2 p-6Y-FGFR3b (egl-15), HS
  p-6Y-FGFR3b (egl-15): with O4'-phospho-L-tyrosine at 579, O4'-phospho-L-tyrosine at 649, O4'-phospho-L-tyrosine at 650, O4'-phospho-L-tyrosine at 726, O4'-phospho-L-tyrosine at 762, O4'-phospho-L-tyrosine at 772
  Activated FGFR3c homodimer = complex of 2 FGFR1c-binding FGFs, HS, 2 p-6Y-FGFR3c (egl-15)
  p-6Y-FGFR3c (egl-15): with O4'-phospho-L-tyrosine at 577, O4'-phospho-L-tyrosine at 647, O4'-phospho-L-tyrosine at 648, O4'-phospho-L-tyrosine at 724, O4'-phospho-L-tyrosine at 760, O4'-phospho-L-tyrosine at 770
  Activated FGFR3:p-FRS3 = complex of Activated FGFR3, phospho-rog-1 {O4'-phospho-L-tyrosine at 192, O4'-phospho-L-tyrosine at 287, O4'-phospho-L-tyrosine at 322, O4'-phospho-L-tyrosine at 417, O4'-phospho-L-tyrosine at 455}
  Activated FGFR3:pY-SHC1:GRB2:SOS1 = complex of GRB2-1:SOS1, Activated FGFR3:pY-SHC1
  Activated FGFR3:pY-SHC1 = complex of Ghost homologue of p-SHC1 p46,p52, Activated FGFR3
  Activated FGFR4:p-FRS2:GRB2:SOS1 = complex of GRB2-1:SOS1, Activated FGFR4:p-FRS
  Activated FGFR4:p-FRS = any of Activated FGFR4:p-FRS2, Activated FGFR4:p-FRS3
  Activated FGFR4:p-FRS2 = complex of phospho-rog-1 {O4'-phospho-L-tyrosine at 436, O4'-phospho-L-tyrosine at 196, O4'-phospho-L-tyrosine at 306, O4'-phospho-L-tyrosine at 349, O4'-phospho-L-tyrosine at 392, O4'-phospho-L-tyrosine at 471}, Activated FGFR4 homodimer
  Activated FGFR4 homodimer = complex of 2 FGFR1c-binding FGFs, HS, 2 p-5Y-FGFR4 (egl-15)
  p-5Y-FGFR4 (egl-15): with O4'-phospho-L-tyrosine at 643, O4'-phospho-L-tyrosine at 642, O4'-phospho-L-tyrosine at 719, O4'-phospho-L-tyrosine at 754, O4'-phospho-L-tyrosine at 764
  Activated FGFR4:p-FRS3 = complex of Activated FGFR4 homodimer, phospho-rog-1 {O4'-phospho-L-tyrosine at 192, O4'-phospho-L-tyrosine at 287, O4'-phospho-L-tyrosine at 322, O4'-phospho-L-tyrosine at 417, O4'-phospho-L-tyrosine at 455}
  Grb2:Sos:pFAK bound to NCAM1:pFyn = complex of NCAM1 complexed with pFyn-Y420, pFAK:Grb2:Sos
  NCAM1 complexed with pFyn-Y420 = complex of SPTA:SPTB, NCAM:pFyn-Y420, PTPRA (ptp-3)
  SPTA:SPTB = complex of Spectrin alpha chain, Spectrin beta chain
  Spectrin alpha chain = any of Homologues of SPTA1, spc-1
  Homologues of SPTA1 = any of SPTA1 (spc-2), spc-1
  Spectrin beta chain = any of unc-70(2-2137), sma-1
  NCAM:pFyn-Y420 = complex of p-Y420-FYN (src-1), NCAM1:NCAM1 trans-homotetramer
  p-Y420-FYN (src-1): with O4'-phospho-L-tyrosine at 420
  NCAM1:NCAM1 trans-homotetramer = complex of 2 NCAM1 cis-homodimer
  NCAM1 cis-homodimer = complex of 2 Homologues of NCAM1
  Homologues of NCAM1 = any of rig-5, NCAM1 (ttn-1), lad-2
  pFAK:Grb2:Sos = complex of sos-1, sem-5, p-6Y-PTK2 (kin-32)
  p-6Y-PTK2 (kin-32): with O4'-phospho-L-tyrosine at 397, O4'-phospho-L-tyrosine at 576, O4'-phospho-L-tyrosine at 577, O4'-phospho-L-tyrosine at 861, O4'-phospho-L-tyrosine at 925, O4'-phospho-L-tyrosine at 407
  NRGs/EGFLs:p-ERBB4:p-ERBB2:GRB2:SOS1 = complex of GRB2-1:SOS1, Ghost homologue of Phosphorylated ERBB2:ERBB4 heterodimers
  GRB2:SOS1:p-Y349,350-SHC1:Phosphorylated ERBB2 heterodimers = complex of GRB2-1:SOS1, p-Y349,350-SHC1:Phosphorylated ERBB2 heterodimers
  p-Y349,350-SHC1:Phosphorylated ERBB2 heterodimers = complex of Ghost homologue of p-Y349,Y350-SHC1, p-ERBB2 heterodimers
  p-ERBB2 heterodimers = any of EGF:p-6Y-EGFR:p-6Y,Y1112-ERBB2, EGF:p-6Y-EGFR:p-7Y,Y1112-ERBB2
  EGF:p-6Y-EGFR:p-6Y,Y1112-ERBB2 = complex of p-6Y,Y1112-ERBB2 (let-23), EGF:p-6Y-EGFR
  p-6Y,Y1112-ERBB2 (let-23): with O4'-phospho-L-tyrosine at 1023, O4'-phospho-L-tyrosine at 1112, O4'-phospho-L-tyrosine at 1139, O4'-phospho-L-tyrosine at 1196, O4'-phospho-L-tyrosine at 1221, O4'-phospho-L-tyrosine at 1222, O4'-phospho-L-tyrosine at 1248
  EGF:p-6Y-EGFR = complex of p-6Y-EGFR (let-23), Homologues of EGF
  p-6Y-EGFR (let-23): with O4'-phospho-L-tyrosine at 1016, O4'-phospho-L-tyrosine at 1069, O4'-phospho-L-tyrosine at 1092, O4'-phospho-L-tyrosine at 1110, O4'-phospho-L-tyrosine at 1172, O4'-phospho-L-tyrosine at 1197
  Homologues of EGF = any of EGF (F14B4.1), rme-2
  EGF:p-6Y-EGFR:p-7Y,Y1112-ERBB2 = complex of p-7Y,Y1112-ERBB2 (let-23), EGF:p-6Y-EGFR
  p-7Y,Y1112-ERBB2 (let-23): with O4'-phospho-L-tyrosine at 1023, O4'-phospho-L-tyrosine at 1112, O4'-phospho-L-tyrosine at 1139, O4'-phospho-L-tyrosine at 1196, O4'-phospho-L-tyrosine at 1221, O4'-phospho-L-tyrosine at 1222, O4'-phospho-L-tyrosine at 1248, O4'-phospho-L-tyrosine at 877
  EGF:p-EGFR:p-ERBB2:GRB2:SOS1 = complex of GRB2-1:SOS1, p-ERBB2 heterodimers
  EGF-like ligands:p-6Y-EGFR:GRB2:SOS1 = complex of EGF-like ligands:p-6Y EGFR dimer, GRB2-1:SOS1
  EGF-like ligands:p-6Y EGFR dimer = complex of 2 p-6Y-EGFR (let-23), 2 Homologues of EGF
  EGF-like ligands:p-6Y-EGFR:p-Y349,350-SHC1:GRB2:SOS1 = complex of GRB2-1:SOS1, EGF-like ligands:p-6Y-EGFR:p-Y349,350-SHC1
  EGF-like ligands:p-6Y-EGFR:p-Y349,350-SHC1 = complex of Ghost homologue of p-Y349,Y350-SHC1, EGF-like ligands:p-6Y EGFR dimer
  GRB2:SOS1:HB-EGF:p-6Y-EGFR = complex of GRB2-1:SOS1, HB-EGF:p-6Y-EGFR dimer
  HB-EGF:p-6Y-EGFR dimer = complex of 2 HB-EGF:p-6Y-EGFR
  HB-EGF:p-6Y-EGFR = complex of Ghost homologue of HBEGF(63-148), p-6Y-EGFR (let-23)
  PDGF:Phospho-PDGF receptor dimer:Grb2:Sos1 = complex of GRB2-1:SOS1, PDGF:Phospho-PDGF receptor dimer
  PDGF:Phospho-PDGF receptor dimer = complex of Active PDGF dimers (AA, AB, BB), Phospho- PDGF receptor dimer
  Active PDGF dimers (AA, AB, BB) = any of active PDGF-AA dimer, active PDGF-BB dimer, PDGF A/B heterodimer
  active PDGF-AA dimer = complex of 2 pvf-1
  active PDGF-BB dimer = complex of 2 pvf-1
  PDGF A/B heterodimer = complex of pvf-1, pvf-1
  Phospho- PDGF receptor dimer = any of Phospho-alpha receptor homodimer, Phospho-alpha-Phospho-beta receptor heterodimer, Phospho-beta receptor homodimer
  Phospho-alpha receptor homodimer = complex of 2 Homologues of p-11Y-PDGFRA
  Homologues of p-11Y-PDGFRA = any of phospho-kin-36(24-1089) {O4'-phospho-L-tyrosine at 1018, O4'-phospho-L-tyrosine at 572, O4'-phospho-L-tyrosine at 574, O4'-phospho-L-tyrosine at 720, O4'-phospho-L-tyrosine at 731, O4'-phospho-L-tyrosine at 742, O4'-phospho-L-tyrosine at 754, O4'-phospho-L-tyrosine at 762, O4'-phospho-L-tyrosine at 768, O4'-phospho-L-tyrosine at 988, O4'-phospho-L-tyrosine at 849}, p-11Y-PDGFRA homologue A0A2C9C3B4, phospho-kin-9 {O4'-phospho-L-tyrosine at 1018, O4'-phospho-L-tyrosine at 572, O4'-phospho-L-tyrosine at 574, O4'-phospho-L-tyrosine at 720, O4'-phospho-L-tyrosine at 731, O4'-phospho-L-tyrosine at 742, O4'-phospho-L-tyrosine at 754, O4'-phospho-L-tyrosine at 762, O4'-phospho-L-tyrosine at 768, O4'-phospho-L-tyrosine at 988, O4'-phospho-L-tyrosine at 849}, p-11Y-PDGFRA (ver-1), phospho-kin-30(24-1089) {O4'-phospho-L-tyrosine at 1018, O4'-phospho-L-tyrosine at 572, O4'-phospho-L-tyrosine at 574, O4'-phospho-L-tyrosine at 720, O4'-phospho-L-tyrosine at 731, O4'-phospho-L-tyrosine at 742, O4'-phospho-L-tyrosine at 754, O4'-phospho-L-tyrosine at 762, O4'-phospho-L-tyrosine at 768, O4'-phospho-L-tyrosine at 988, O4'-phospho-L-tyrosine at 849}, phospho-flor-1 {O4'-phospho-L-tyrosine at 1018, O4'-phospho-L-tyrosine at 572, O4'-phospho-L-tyrosine at 574, O4'-phospho-L-tyrosine at 720, O4'-phospho-L-tyrosine at 731, O4'-phospho-L-tyrosine at 742, O4'-phospho-L-tyrosine at 754, O4'-phospho-L-tyrosine at 762, O4'-phospho-L-tyrosine at 768, O4'-phospho-L-tyrosine at 988, O4'-phospho-L-tyrosine at 849}, p-11Y-PDGFRA (kin-15), p-11Y-PDGFRA (kin-16), p-11Y-PDGFRA (B0252.1), p-11Y-PDGFRA (old-1), p-11Y-PDGFRA (F09A5.2), p-11Y-PDGFRA (ver-3), p-11Y-PDGFRA (ver-4), p-11Y-PDGFRA (R09D1.12), p-11Y-PDGFRA (R09D1.13), p-11Y-PDGFRA (old-2), p-11Y-PDGFRA (W04G5.10), p-11Y-PDGFRA (Y50D4B.6)
  p-11Y-PDGFRA homologue A0A2C9C3B4: with O4'-phospho-L-tyrosine at 1018, O4'-phospho-L-tyrosine at 572, O4'-phospho-L-tyrosine at 574, O4'-phospho-L-tyrosine at 720, O4'-phospho-L-tyrosine at 731, O4'-phospho-L-tyrosine at 742, O4'-phospho-L-tyrosine at 754, O4'-phospho-L-tyrosine at 762, O4'-phospho-L-tyrosine at 768, O4'-phospho-L-tyrosine at 988, O4'-phospho-L-tyrosine at 849
  p-11Y-PDGFRA (ver-1): with O4'-phospho-L-tyrosine at 1018, O4'-phospho-L-tyrosine at 572, O4'-phospho-L-tyrosine at 574, O4'-phospho-L-tyrosine at 720, O4'-phospho-L-tyrosine at 731, O4'-phospho-L-tyrosine at 742, O4'-phospho-L-tyrosine at 754, O4'-phospho-L-tyrosine at 762, O4'-phospho-L-tyrosine at 768, O4'-phospho-L-tyrosine at 988, O4'-phospho-L-tyrosine at 849
  p-11Y-PDGFRA (kin-15): with O4'-phospho-L-tyrosine at 1018, O4'-phospho-L-tyrosine at 572, O4'-phospho-L-tyrosine at 574, O4'-phospho-L-tyrosine at 720, O4'-phospho-L-tyrosine at 731, O4'-phospho-L-tyrosine at 742, O4'-phospho-L-tyrosine at 754, O4'-phospho-L-tyrosine at 762, O4'-phospho-L-tyrosine at 768, O4'-phospho-L-tyrosine at 988, O4'-phospho-L-tyrosine at 849
  p-11Y-PDGFRA (kin-16): with O4'-phospho-L-tyrosine at 1018, O4'-phospho-L-tyrosine at 572, O4'-phospho-L-tyrosine at 574, O4'-phospho-L-tyrosine at 720, O4'-phospho-L-tyrosine at 731, O4'-phospho-L-tyrosine at 742, O4'-phospho-L-tyrosine at 754, O4'-phospho-L-tyrosine at 762, O4'-phospho-L-tyrosine at 768, O4'-phospho-L-tyrosine at 988, O4'-phospho-L-tyrosine at 849
  p-11Y-PDGFRA (B0252.1): with O4'-phospho-L-tyrosine at 1018, O4'-phospho-L-tyrosine at 572, O4'-phospho-L-tyrosine at 574, O4'-phospho-L-tyrosine at 720, O4'-phospho-L-tyrosine at 731, O4'-phospho-L-tyrosine at 742, O4'-phospho-L-tyrosine at 754, O4'-phospho-L-tyrosine at 762, O4'-phospho-L-tyrosine at 768, O4'-phospho-L-tyrosine at 988, O4'-phospho-L-tyrosine at 849
  p-11Y-PDGFRA (old-1): with O4'-phospho-L-tyrosine at 1018, O4'-phospho-L-tyrosine at 572, O4'-phospho-L-tyrosine at 574, O4'-phospho-L-tyrosine at 720, O4'-phospho-L-tyrosine at 731, O4'-phospho-L-tyrosine at 742, O4'-phospho-L-tyrosine at 754, O4'-phospho-L-tyrosine at 762, O4'-phospho-L-tyrosine at 768, O4'-phospho-L-tyrosine at 988, O4'-phospho-L-tyrosine at 849
  p-11Y-PDGFRA (F09A5.2): with O4'-phospho-L-tyrosine at 1018, O4'-phospho-L-tyrosine at 572, O4'-phospho-L-tyrosine at 574, O4'-phospho-L-tyrosine at 720, O4'-phospho-L-tyrosine at 731, O4'-phospho-L-tyrosine at 742, O4'-phospho-L-tyrosine at 754, O4'-phospho-L-tyrosine at 762, O4'-phospho-L-tyrosine at 768, O4'-phospho-L-tyrosine at 988, O4'-phospho-L-tyrosine at 849
  p-11Y-PDGFRA (ver-3): with O4'-phospho-L-tyrosine at 1018, O4'-phospho-L-tyrosine at 572, O4'-phospho-L-tyrosine at 574, O4'-phospho-L-tyrosine at 720, O4'-phospho-L-tyrosine at 731, O4'-phospho-L-tyrosine at 742, O4'-phospho-L-tyrosine at 754, O4'-phospho-L-tyrosine at 762, O4'-phospho-L-tyrosine at 768, O4'-phospho-L-tyrosine at 988, O4'-phospho-L-tyrosine at 849
  p-11Y-PDGFRA (ver-4): with O4'-phospho-L-tyrosine at 1018, O4'-phospho-L-tyrosine at 572, O4'-phospho-L-tyrosine at 574, O4'-phospho-L-tyrosine at 720, O4'-phospho-L-tyrosine at 731, O4'-phospho-L-tyrosine at 742, O4'-phospho-L-tyrosine at 754, O4'-phospho-L-tyrosine at 762, O4'-phospho-L-tyrosine at 768, O4'-phospho-L-tyrosine at 988, O4'-phospho-L-tyrosine at 849
  p-11Y-PDGFRA (R09D1.12): with O4'-phospho-L-tyrosine at 1018, O4'-phospho-L-tyrosine at 572, O4'-phospho-L-tyrosine at 574, O4'-phospho-L-tyrosine at 720, O4'-phospho-L-tyrosine at 731, O4'-phospho-L-tyrosine at 742, O4'-phospho-L-tyrosine at 754, O4'-phospho-L-tyrosine at 762, O4'-phospho-L-tyrosine at 768, O4'-phospho-L-tyrosine at 988, O4'-phospho-L-tyrosine at 849
  p-11Y-PDGFRA (R09D1.13): with O4'-phospho-L-tyrosine at 1018, O4'-phospho-L-tyrosine at 572, O4'-phospho-L-tyrosine at 574, O4'-phospho-L-tyrosine at 720, O4'-phospho-L-tyrosine at 731, O4'-phospho-L-tyrosine at 742, O4'-phospho-L-tyrosine at 754, O4'-phospho-L-tyrosine at 762, O4'-phospho-L-tyrosine at 768, O4'-phospho-L-tyrosine at 988, O4'-phospho-L-tyrosine at 849
  p-11Y-PDGFRA (old-2): with O4'-phospho-L-tyrosine at 1018, O4'-phospho-L-tyrosine at 572, O4'-phospho-L-tyrosine at 574, O4'-phospho-L-tyrosine at 720, O4'-phospho-L-tyrosine at 731, O4'-phospho-L-tyrosine at 742, O4'-phospho-L-tyrosine at 754, O4'-phospho-L-tyrosine at 762, O4'-phospho-L-tyrosine at 768, O4'-phospho-L-tyrosine at 988, O4'-phospho-L-tyrosine at 849
  p-11Y-PDGFRA (W04G5.10): with O4'-phospho-L-tyrosine at 1018, O4'-phospho-L-tyrosine at 572, O4'-phospho-L-tyrosine at 574, O4'-phospho-L-tyrosine at 720, O4'-phospho-L-tyrosine at 731, O4'-phospho-L-tyrosine at 742, O4'-phospho-L-tyrosine at 754, O4'-phospho-L-tyrosine at 762, O4'-phospho-L-tyrosine at 768, O4'-phospho-L-tyrosine at 988, O4'-phospho-L-tyrosine at 849
  p-11Y-PDGFRA (Y50D4B.6): with O4'-phospho-L-tyrosine at 1018, O4'-phospho-L-tyrosine at 572, O4'-phospho-L-tyrosine at 574, O4'-phospho-L-tyrosine at 720, O4'-phospho-L-tyrosine at 731, O4'-phospho-L-tyrosine at 742, O4'-phospho-L-tyrosine at 754, O4'-phospho-L-tyrosine at 762, O4'-phospho-L-tyrosine at 768, O4'-phospho-L-tyrosine at 988, O4'-phospho-L-tyrosine at 849
  Phospho-alpha-Phospho-beta receptor heterodimer = complex of Homologues of p-12Y-PDGFRB, Homologues of p-11Y-PDGFRA
  Homologues of p-12Y-PDGFRB = any of phospho-kin-36(33-1106) {O4'-phospho-L-tyrosine at 1009, O4'-phospho-L-tyrosine at 1021, O4'-phospho-L-tyrosine at 579, O4'-phospho-L-tyrosine at 581, O4'-phospho-L-tyrosine at 716, O4'-phospho-L-tyrosine at 740, O4'-phospho-L-tyrosine at 751, O4'-phospho-L-tyrosine at 763, O4'-phospho-L-tyrosine at 771, O4'-phospho-L-tyrosine at 775, O4'-phospho-L-tyrosine at 778, O4'-phospho-L-tyrosine at 857}, p-12Y-PDGFRB homologue A0A2C9C3B4, phospho-kin-9 {O4'-phospho-L-tyrosine at 1009, O4'-phospho-L-tyrosine at 1021, O4'-phospho-L-tyrosine at 579, O4'-phospho-L-tyrosine at 581, O4'-phospho-L-tyrosine at 716, O4'-phospho-L-tyrosine at 740, O4'-phospho-L-tyrosine at 751, O4'-phospho-L-tyrosine at 763, O4'-phospho-L-tyrosine at 771, O4'-phospho-L-tyrosine at 775, O4'-phospho-L-tyrosine at 778, O4'-phospho-L-tyrosine at 857}, p-12Y-PDGFRB (ver-1), phospho-kin-30(33-1106) {O4'-phospho-L-tyrosine at 1009, O4'-phospho-L-tyrosine at 1021, O4'-phospho-L-tyrosine at 579, O4'-phospho-L-tyrosine at 581, O4'-phospho-L-tyrosine at 716, O4'-phospho-L-tyrosine at 740, O4'-phospho-L-tyrosine at 751, O4'-phospho-L-tyrosine at 763, O4'-phospho-L-tyrosine at 771, O4'-phospho-L-tyrosine at 775, O4'-phospho-L-tyrosine at 778, O4'-phospho-L-tyrosine at 857}, phospho-flor-1 {O4'-phospho-L-tyrosine at 1009, O4'-phospho-L-tyrosine at 1021, O4'-phospho-L-tyrosine at 579, O4'-phospho-L-tyrosine at 581, O4'-phospho-L-tyrosine at 716, O4'-phospho-L-tyrosine at 740, O4'-phospho-L-tyrosine at 751, O4'-phospho-L-tyrosine at 763, O4'-phospho-L-tyrosine at 771, O4'-phospho-L-tyrosine at 775, O4'-phospho-L-tyrosine at 778, O4'-phospho-L-tyrosine at 857}, p-12Y-PDGFRB (kin-15), p-12Y-PDGFRB (kin-16), p-12Y-PDGFRB (B0252.1), p-12Y-PDGFRB (old-1), p-12Y-PDGFRB (F09A5.2), p-12Y-PDGFRB (ver-3), p-12Y-PDGFRB (ver-4), p-12Y-PDGFRB (R09D1.12), p-12Y-PDGFRB (R09D1.13), p-12Y-PDGFRB (old-2), p-12Y-PDGFRB (W04G5.10), p-12Y-PDGFRB (Y50D4B.6)
  p-12Y-PDGFRB homologue A0A2C9C3B4: with O4'-phospho-L-tyrosine at 1009, O4'-phospho-L-tyrosine at 1021, O4'-phospho-L-tyrosine at 579, O4'-phospho-L-tyrosine at 581, O4'-phospho-L-tyrosine at 716, O4'-phospho-L-tyrosine at 740, O4'-phospho-L-tyrosine at 751, O4'-phospho-L-tyrosine at 763, O4'-phospho-L-tyrosine at 771, O4'-phospho-L-tyrosine at 775, O4'-phospho-L-tyrosine at 778, O4'-phospho-L-tyrosine at 857
  p-12Y-PDGFRB (ver-1): with O4'-phospho-L-tyrosine at 1009, O4'-phospho-L-tyrosine at 1021, O4'-phospho-L-tyrosine at 579, O4'-phospho-L-tyrosine at 581, O4'-phospho-L-tyrosine at 716, O4'-phospho-L-tyrosine at 740, O4'-phospho-L-tyrosine at 751, O4'-phospho-L-tyrosine at 763, O4'-phospho-L-tyrosine at 771, O4'-phospho-L-tyrosine at 775, O4'-phospho-L-tyrosine at 778, O4'-phospho-L-tyrosine at 857
  p-12Y-PDGFRB (kin-15): with O4'-phospho-L-tyrosine at 1009, O4'-phospho-L-tyrosine at 1021, O4'-phospho-L-tyrosine at 579, O4'-phospho-L-tyrosine at 581, O4'-phospho-L-tyrosine at 716, O4'-phospho-L-tyrosine at 740, O4'-phospho-L-tyrosine at 751, O4'-phospho-L-tyrosine at 763, O4'-phospho-L-tyrosine at 771, O4'-phospho-L-tyrosine at 775, O4'-phospho-L-tyrosine at 778, O4'-phospho-L-tyrosine at 857
  p-12Y-PDGFRB (kin-16): with O4'-phospho-L-tyrosine at 1009, O4'-phospho-L-tyrosine at 1021, O4'-phospho-L-tyrosine at 579, O4'-phospho-L-tyrosine at 581, O4'-phospho-L-tyrosine at 716, O4'-phospho-L-tyrosine at 740, O4'-phospho-L-tyrosine at 751, O4'-phospho-L-tyrosine at 763, O4'-phospho-L-tyrosine at 771, O4'-phospho-L-tyrosine at 775, O4'-phospho-L-tyrosine at 778, O4'-phospho-L-tyrosine at 857
  p-12Y-PDGFRB (B0252.1): with O4'-phospho-L-tyrosine at 1009, O4'-phospho-L-tyrosine at 1021, O4'-phospho-L-tyrosine at 579, O4'-phospho-L-tyrosine at 581, O4'-phospho-L-tyrosine at 716, O4'-phospho-L-tyrosine at 740, O4'-phospho-L-tyrosine at 751, O4'-phospho-L-tyrosine at 763, O4'-phospho-L-tyrosine at 771, O4'-phospho-L-tyrosine at 775, O4'-phospho-L-tyrosine at 778, O4'-phospho-L-tyrosine at 857
  p-12Y-PDGFRB (old-1): with O4'-phospho-L-tyrosine at 1009, O4'-phospho-L-tyrosine at 1021, O4'-phospho-L-tyrosine at 579, O4'-phospho-L-tyrosine at 581, O4'-phospho-L-tyrosine at 716, O4'-phospho-L-tyrosine at 740, O4'-phospho-L-tyrosine at 751, O4'-phospho-L-tyrosine at 763, O4'-phospho-L-tyrosine at 771, O4'-phospho-L-tyrosine at 775, O4'-phospho-L-tyrosine at 778, O4'-phospho-L-tyrosine at 857
  p-12Y-PDGFRB (F09A5.2): with O4'-phospho-L-tyrosine at 1009, O4'-phospho-L-tyrosine at 1021, O4'-phospho-L-tyrosine at 579, O4'-phospho-L-tyrosine at 581, O4'-phospho-L-tyrosine at 716, O4'-phospho-L-tyrosine at 740, O4'-phospho-L-tyrosine at 751, O4'-phospho-L-tyrosine at 763, O4'-phospho-L-tyrosine at 771, O4'-phospho-L-tyrosine at 775, O4'-phospho-L-tyrosine at 778, O4'-phospho-L-tyrosine at 857
  p-12Y-PDGFRB (ver-3): with O4'-phospho-L-tyrosine at 1009, O4'-phospho-L-tyrosine at 1021, O4'-phospho-L-tyrosine at 579, O4'-phospho-L-tyrosine at 581, O4'-phospho-L-tyrosine at 716, O4'-phospho-L-tyrosine at 740, O4'-phospho-L-tyrosine at 751, O4'-phospho-L-tyrosine at 763, O4'-phospho-L-tyrosine at 771, O4'-phospho-L-tyrosine at 775, O4'-phospho-L-tyrosine at 778, O4'-phospho-L-tyrosine at 857
  p-12Y-PDGFRB (ver-4): with O4'-phospho-L-tyrosine at 1009, O4'-phospho-L-tyrosine at 1021, O4'-phospho-L-tyrosine at 579, O4'-phospho-L-tyrosine at 581, O4'-phospho-L-tyrosine at 716, O4'-phospho-L-tyrosine at 740, O4'-phospho-L-tyrosine at 751, O4'-phospho-L-tyrosine at 763, O4'-phospho-L-tyrosine at 771, O4'-phospho-L-tyrosine at 775, O4'-phospho-L-tyrosine at 778, O4'-phospho-L-tyrosine at 857
  p-12Y-PDGFRB (R09D1.12): with O4'-phospho-L-tyrosine at 1009, O4'-phospho-L-tyrosine at 1021, O4'-phospho-L-tyrosine at 579, O4'-phospho-L-tyrosine at 581, O4'-phospho-L-tyrosine at 716, O4'-phospho-L-tyrosine at 740, O4'-phospho-L-tyrosine at 751, O4'-phospho-L-tyrosine at 763, O4'-phospho-L-tyrosine at 771, O4'-phospho-L-tyrosine at 775, O4'-phospho-L-tyrosine at 778, O4'-phospho-L-tyrosine at 857
  p-12Y-PDGFRB (R09D1.13): with O4'-phospho-L-tyrosine at 1009, O4'-phospho-L-tyrosine at 1021, O4'-phospho-L-tyrosine at 579, O4'-phospho-L-tyrosine at 581, O4'-phospho-L-tyrosine at 716, O4'-phospho-L-tyrosine at 740, O4'-phospho-L-tyrosine at 751, O4'-phospho-L-tyrosine at 763, O4'-phospho-L-tyrosine at 771, O4'-phospho-L-tyrosine at 775, O4'-phospho-L-tyrosine at 778, O4'-phospho-L-tyrosine at 857
  p-12Y-PDGFRB (old-2): with O4'-phospho-L-tyrosine at 1009, O4'-phospho-L-tyrosine at 1021, O4'-phospho-L-tyrosine at 579, O4'-phospho-L-tyrosine at 581, O4'-phospho-L-tyrosine at 716, O4'-phospho-L-tyrosine at 740, O4'-phospho-L-tyrosine at 751, O4'-phospho-L-tyrosine at 763, O4'-phospho-L-tyrosine at 771, O4'-phospho-L-tyrosine at 775, O4'-phospho-L-tyrosine at 778, O4'-phospho-L-tyrosine at 857
  p-12Y-PDGFRB (W04G5.10): with O4'-phospho-L-tyrosine at 1009, O4'-phospho-L-tyrosine at 1021, O4'-phospho-L-tyrosine at 579, O4'-phospho-L-tyrosine at 581, O4'-phospho-L-tyrosine at 716, O4'-phospho-L-tyrosine at 740, O4'-phospho-L-tyrosine at 751, O4'-phospho-L-tyrosine at 763, O4'-phospho-L-tyrosine at 771, O4'-phospho-L-tyrosine at 775, O4'-phospho-L-tyrosine at 778, O4'-phospho-L-tyrosine at 857
  p-12Y-PDGFRB (Y50D4B.6): with O4'-phospho-L-tyrosine at 1009, O4'-phospho-L-tyrosine at 1021, O4'-phospho-L-tyrosine at 579, O4'-phospho-L-tyrosine at 581, O4'-phospho-L-tyrosine at 716, O4'-phospho-L-tyrosine at 740, O4'-phospho-L-tyrosine at 751, O4'-phospho-L-tyrosine at 763, O4'-phospho-L-tyrosine at 771, O4'-phospho-L-tyrosine at 775, O4'-phospho-L-tyrosine at 778, O4'-phospho-L-tyrosine at 857
  Phospho-beta receptor homodimer = complex of 2 Homologues of p-12Y-PDGFRB
  SOS-1 bound to Tie2:Grb2 = complex of sos-1, Grb2 bound to Tie2
  Grb2 bound to Tie2 = complex of ANGPT1:p-5Y,S119-TEK, sem-5
  ANGPT1:p-5Y,S119-TEK = complex of Homologues of ANGPT1, p-5Y,S1119-TEK (W03A5.1)
  Homologues of ANGPT1 = any of ensh-1, ANGPT1 (T15B7.1)
  p-5Y,S1119-TEK (W03A5.1): with O4'-phospho-L-tyrosine at 816, O4'-phospho-L-tyrosine at 992, O4'-phospho-L-tyrosine at 1102, O4'-phospho-L-tyrosine at 1108, O-phospho-L-serine at 1119, O4'-phospho-L-tyrosine at 1113
  p-RASGRP1,3:DAG = complex of phospho-rgef-1, DAG
  phospho-rgef-1: with O-phospho-L-threonine at 184
  DAG = 1,2-diacyl-sn-glycerol
  GRB2:SOS1:p-KIT complex = complex of p-7Y-KIT:sSCF dimer:p-7Y-KIT, GRB2-1:SOS1
  p-7Y-KIT:sSCF dimer:p-7Y-KIT = complex of 2 Homologues of p-7Y-KIT, sSCF dimer
  Homologues of p-7Y-KIT = any of phospho-kin-36(26-976) {O4'-phospho-L-tyrosine at 568, O4'-phospho-L-tyrosine at 570, O4'-phospho-L-tyrosine at 703, O4'-phospho-L-tyrosine at 721, O4'-phospho-L-tyrosine at 730, O4'-phospho-L-tyrosine at 823, O4'-phospho-L-tyrosine at 936}, p-7Y-KIT homologue A0A2C9C3B4, phospho-kin-9 {O4'-phospho-L-tyrosine at 568, O4'-phospho-L-tyrosine at 570, O4'-phospho-L-tyrosine at 703, O4'-phospho-L-tyrosine at 721, O4'-phospho-L-tyrosine at 730, O4'-phospho-L-tyrosine at 823, O4'-phospho-L-tyrosine at 936}, p-7Y-KIT (ver-1), phospho-kin-30(26-976) {O4'-phospho-L-tyrosine at 568, O4'-phospho-L-tyrosine at 570, O4'-phospho-L-tyrosine at 703, O4'-phospho-L-tyrosine at 721, O4'-phospho-L-tyrosine at 730, O4'-phospho-L-tyrosine at 823, O4'-phospho-L-tyrosine at 936}, phospho-flor-1 {O4'-phospho-L-tyrosine at 568, O4'-phospho-L-tyrosine at 570, O4'-phospho-L-tyrosine at 703, O4'-phospho-L-tyrosine at 721, O4'-phospho-L-tyrosine at 730, O4'-phospho-L-tyrosine at 823, O4'-phospho-L-tyrosine at 936}, p-7Y-KIT (kin-15), p-7Y-KIT (kin-16), p-7Y-KIT (B0252.1), p-7Y-KIT (old-1), p-7Y-KIT (F09A5.2), p-7Y-KIT (ver-3), p-7Y-KIT (ver-4), p-7Y-KIT (R09D1.12), p-7Y-KIT (R09D1.13), p-7Y-KIT (old-2), p-7Y-KIT (W04G5.10), p-7Y-KIT (Y50D4B.6)
  p-7Y-KIT homologue A0A2C9C3B4: with O4'-phospho-L-tyrosine at 568, O4'-phospho-L-tyrosine at 570, O4'-phospho-L-tyrosine at 703, O4'-phospho-L-tyrosine at 721, O4'-phospho-L-tyrosine at 730, O4'-phospho-L-tyrosine at 823, O4'-phospho-L-tyrosine at 936
  p-7Y-KIT (ver-1): with O4'-phospho-L-tyrosine at 568, O4'-phospho-L-tyrosine at 570, O4'-phospho-L-tyrosine at 703, O4'-phospho-L-tyrosine at 721, O4'-phospho-L-tyrosine at 730, O4'-phospho-L-tyrosine at 823, O4'-phospho-L-tyrosine at 936
  p-7Y-KIT (kin-15): with O4'-phospho-L-tyrosine at 568, O4'-phospho-L-tyrosine at 570, O4'-phospho-L-tyrosine at 703, O4'-phospho-L-tyrosine at 721, O4'-phospho-L-tyrosine at 730, O4'-phospho-L-tyrosine at 823, O4'-phospho-L-tyrosine at 936
  p-7Y-KIT (kin-16): with O4'-phospho-L-tyrosine at 568, O4'-phospho-L-tyrosine at 570, O4'-phospho-L-tyrosine at 703, O4'-phospho-L-tyrosine at 721, O4'-phospho-L-tyrosine at 730, O4'-phospho-L-tyrosine at 823, O4'-phospho-L-tyrosine at 936
  p-7Y-KIT (B0252.1): with O4'-phospho-L-tyrosine at 568, O4'-phospho-L-tyrosine at 570, O4'-phospho-L-tyrosine at 703, O4'-phospho-L-tyrosine at 721, O4'-phospho-L-tyrosine at 730, O4'-phospho-L-tyrosine at 823, O4'-phospho-L-tyrosine at 936
  p-7Y-KIT (old-1): with O4'-phospho-L-tyrosine at 568, O4'-phospho-L-tyrosine at 570, O4'-phospho-L-tyrosine at 703, O4'-phospho-L-tyrosine at 721, O4'-phospho-L-tyrosine at 730, O4'-phospho-L-tyrosine at 823, O4'-phospho-L-tyrosine at 936
  p-7Y-KIT (F09A5.2): with O4'-phospho-L-tyrosine at 568, O4'-phospho-L-tyrosine at 570, O4'-phospho-L-tyrosine at 703, O4'-phospho-L-tyrosine at 721, O4'-phospho-L-tyrosine at 730, O4'-phospho-L-tyrosine at 823, O4'-phospho-L-tyrosine at 936
  p-7Y-KIT (ver-3): with O4'-phospho-L-tyrosine at 568, O4'-phospho-L-tyrosine at 570, O4'-phospho-L-tyrosine at 703, O4'-phospho-L-tyrosine at 721, O4'-phospho-L-tyrosine at 730, O4'-phospho-L-tyrosine at 823, O4'-phospho-L-tyrosine at 936
  p-7Y-KIT (ver-4): with O4'-phospho-L-tyrosine at 568, O4'-phospho-L-tyrosine at 570, O4'-phospho-L-tyrosine at 703, O4'-phospho-L-tyrosine at 721, O4'-phospho-L-tyrosine at 730, O4'-phospho-L-tyrosine at 823, O4'-phospho-L-tyrosine at 936
  p-7Y-KIT (R09D1.12): with O4'-phospho-L-tyrosine at 568, O4'-phospho-L-tyrosine at 570, O4'-phospho-L-tyrosine at 703, O4'-phospho-L-tyrosine at 721, O4'-phospho-L-tyrosine at 730, O4'-phospho-L-tyrosine at 823, O4'-phospho-L-tyrosine at 936
  p-7Y-KIT (R09D1.13): with O4'-phospho-L-tyrosine at 568, O4'-phospho-L-tyrosine at 570, O4'-phospho-L-tyrosine at 703, O4'-phospho-L-tyrosine at 721, O4'-phospho-L-tyrosine at 730, O4'-phospho-L-tyrosine at 823, O4'-phospho-L-tyrosine at 936
  p-7Y-KIT (old-2): with O4'-phospho-L-tyrosine at 568, O4'-phospho-L-tyrosine at 570, O4'-phospho-L-tyrosine at 703, O4'-phospho-L-tyrosine at 721, O4'-phospho-L-tyrosine at 730, O4'-phospho-L-tyrosine at 823, O4'-phospho-L-tyrosine at 936
  p-7Y-KIT (W04G5.10): with O4'-phospho-L-tyrosine at 568, O4'-phospho-L-tyrosine at 570, O4'-phospho-L-tyrosine at 703, O4'-phospho-L-tyrosine at 721, O4'-phospho-L-tyrosine at 730, O4'-phospho-L-tyrosine at 823, O4'-phospho-L-tyrosine at 936
  p-7Y-KIT (Y50D4B.6): with O4'-phospho-L-tyrosine at 568, O4'-phospho-L-tyrosine at 570, O4'-phospho-L-tyrosine at 703, O4'-phospho-L-tyrosine at 721, O4'-phospho-L-tyrosine at 730, O4'-phospho-L-tyrosine at 823, O4'-phospho-L-tyrosine at 936
  sSCF dimer = complex of 2 Ghost homologue of KITLG-1(26-190)
  2x p-5Y-RET:GDNF:GFRA complexes:GRB2-1:SOS1 = complex of GRB2-1:SOS1, 2x p-5Y-RET:GDNF:GFRA complexes
  2x p-5Y-RET:GDNF:GFRA complexes = complex of 2 Ghost homologue of p-5Y-RET:GFRA:GDNF complexes
  HGF:p-4Y-MET dimer:GRB2-1:SOS1 = complex of GRB2-1:SOS1, HGF:p-Y1234,Y1235,Y1349,Y1356-MET dimer
  HGF:p-Y1234,Y1235,Y1349,Y1356-MET dimer = complex of 2 HGF dimer:p-Y1234,Y1235,Y1349,Y1356-MET
  HGF dimer:p-Y1234,Y1235,Y1349,Y1356-MET = complex of HGF dimer, Ghost homologue of p-Y1234,Y1235,Y1349,Y1356-MET
  HGF dimer = complex of HGF(495-728) (T22A3.6), HGF(32-494) (T22A3.6)
  Active FLT3:GRB2:SOS1 = complex of sos-1, Active FLT3: GRB2
  Active FLT3: GRB2 = complex of sem-5, Active FLT3
  Active FLT3 = complex of 2 Homologues of Autophosphorylated FLT3, FLT3LG dimer
  Homologues of Autophosphorylated FLT3 = any of phospho-kin-36(27-993) {O4'-phospho-L-tyrosine at 589, O4'-phospho-L-tyrosine at 591, O4'-phospho-L-tyrosine at 599, O4'-phospho-L-tyrosine at 768, O4'-phospho-L-tyrosine at 955, O4'-phospho-L-tyrosine at 969}, phospho-Autophosphorylated FLT3 homologue A0A2C9C3B4, phospho-kin-9 {O4'-phospho-L-tyrosine at 589, O4'-phospho-L-tyrosine at 591, O4'-phospho-L-tyrosine at 599, O4'-phospho-L-tyrosine at 768, O4'-phospho-L-tyrosine at 955, O4'-phospho-L-tyrosine at 969}, phospho-Autophosphorylated FLT3 (ver-1), phospho-kin-30(27-993) {O4'-phospho-L-tyrosine at 589, O4'-phospho-L-tyrosine at 591, O4'-phospho-L-tyrosine at 599, O4'-phospho-L-tyrosine at 768, O4'-phospho-L-tyrosine at 955, O4'-phospho-L-tyrosine at 969}, phospho-flor-1 {O4'-phospho-L-tyrosine at 589, O4'-phospho-L-tyrosine at 591, O4'-phospho-L-tyrosine at 599, O4'-phospho-L-tyrosine at 768, O4'-phospho-L-tyrosine at 955, O4'-phospho-L-tyrosine at 969}, phospho-Autophosphorylated FLT3 (kin-15), phospho-Autophosphorylated FLT3 (kin-16), phospho-Autophosphorylated FLT3 (B0252.1), phospho-Autophosphorylated FLT3 (old-1), phospho-Autophosphorylated FLT3 (F09A5.2), phospho-Autophosphorylated FLT3 (ver-3), phospho-Autophosphorylated FLT3 (ver-4), phospho-Autophosphorylated FLT3 (R09D1.12), phospho-Autophosphorylated FLT3 (R09D1.13), phospho-Autophosphorylated FLT3 (old-2), phospho-Autophosphorylated FLT3 (W04G5.10), phospho-Autophosphorylated FLT3 (Y50D4B.6)
  phospho-Autophosphorylated FLT3 homologue A0A2C9C3B4: with O4'-phospho-L-tyrosine at 589, O4'-phospho-L-tyrosine at 591, O4'-phospho-L-tyrosine at 599, O4'-phospho-L-tyrosine at 768, O4'-phospho-L-tyrosine at 955, O4'-phospho-L-tyrosine at 969
  phospho-Autophosphorylated FLT3 (ver-1): with O4'-phospho-L-tyrosine at 589, O4'-phospho-L-tyrosine at 591, O4'-phospho-L-tyrosine at 599, O4'-phospho-L-tyrosine at 768, O4'-phospho-L-tyrosine at 955, O4'-phospho-L-tyrosine at 969
  phospho-Autophosphorylated FLT3 (kin-15): with O4'-phospho-L-tyrosine at 589, O4'-phospho-L-tyrosine at 591, O4'-phospho-L-tyrosine at 599, O4'-phospho-L-tyrosine at 768, O4'-phospho-L-tyrosine at 955, O4'-phospho-L-tyrosine at 969
  phospho-Autophosphorylated FLT3 (kin-16): with O4'-phospho-L-tyrosine at 589, O4'-phospho-L-tyrosine at 591, O4'-phospho-L-tyrosine at 599, O4'-phospho-L-tyrosine at 768, O4'-phospho-L-tyrosine at 955, O4'-phospho-L-tyrosine at 969
  phospho-Autophosphorylated FLT3 (B0252.1): with O4'-phospho-L-tyrosine at 589, O4'-phospho-L-tyrosine at 591, O4'-phospho-L-tyrosine at 599, O4'-phospho-L-tyrosine at 768, O4'-phospho-L-tyrosine at 955, O4'-phospho-L-tyrosine at 969
  phospho-Autophosphorylated FLT3 (old-1): with O4'-phospho-L-tyrosine at 589, O4'-phospho-L-tyrosine at 591, O4'-phospho-L-tyrosine at 599, O4'-phospho-L-tyrosine at 768, O4'-phospho-L-tyrosine at 955, O4'-phospho-L-tyrosine at 969
  phospho-Autophosphorylated FLT3 (F09A5.2): with O4'-phospho-L-tyrosine at 589, O4'-phospho-L-tyrosine at 591, O4'-phospho-L-tyrosine at 599, O4'-phospho-L-tyrosine at 768, O4'-phospho-L-tyrosine at 955, O4'-phospho-L-tyrosine at 969
  phospho-Autophosphorylated FLT3 (ver-3): with O4'-phospho-L-tyrosine at 589, O4'-phospho-L-tyrosine at 591, O4'-phospho-L-tyrosine at 599, O4'-phospho-L-tyrosine at 768, O4'-phospho-L-tyrosine at 955, O4'-phospho-L-tyrosine at 969
  phospho-Autophosphorylated FLT3 (ver-4): with O4'-phospho-L-tyrosine at 589, O4'-phospho-L-tyrosine at 591, O4'-phospho-L-tyrosine at 599, O4'-phospho-L-tyrosine at 768, O4'-phospho-L-tyrosine at 955, O4'-phospho-L-tyrosine at 969
  phospho-Autophosphorylated FLT3 (R09D1.12): with O4'-phospho-L-tyrosine at 589, O4'-phospho-L-tyrosine at 591, O4'-phospho-L-tyrosine at 599, O4'-phospho-L-tyrosine at 768, O4'-phospho-L-tyrosine at 955, O4'-phospho-L-tyrosine at 969
  phospho-Autophosphorylated FLT3 (R09D1.13): with O4'-phospho-L-tyrosine at 589, O4'-phospho-L-tyrosine at 591, O4'-phospho-L-tyrosine at 599, O4'-phospho-L-tyrosine at 768, O4'-phospho-L-tyrosine at 955, O4'-phospho-L-tyrosine at 969
  phospho-Autophosphorylated FLT3 (old-2): with O4'-phospho-L-tyrosine at 589, O4'-phospho-L-tyrosine at 591, O4'-phospho-L-tyrosine at 599, O4'-phospho-L-tyrosine at 768, O4'-phospho-L-tyrosine at 955, O4'-phospho-L-tyrosine at 969
  phospho-Autophosphorylated FLT3 (W04G5.10): with O4'-phospho-L-tyrosine at 589, O4'-phospho-L-tyrosine at 591, O4'-phospho-L-tyrosine at 599, O4'-phospho-L-tyrosine at 768, O4'-phospho-L-tyrosine at 955, O4'-phospho-L-tyrosine at 969
  phospho-Autophosphorylated FLT3 (Y50D4B.6): with O4'-phospho-L-tyrosine at 589, O4'-phospho-L-tyrosine at 591, O4'-phospho-L-tyrosine at 599, O4'-phospho-L-tyrosine at 768, O4'-phospho-L-tyrosine at 955, O4'-phospho-L-tyrosine at 969
  FLT3LG dimer = complex of 2 Ghost homologue of FLT3LG
PMID: 24937142, 23303910, 21102635, 21372320
Follows, from another pathway: SOS binds Grb2 bound to pFAK:NCAM1 (in NCAM signaling for neurite out-growth); GRB2:SOS1 complex binds to EGF:EGFR complex (in GRB2 events in EGFR signaling); Activated FGFR1:p-FRS binds GRB2:SOS1 (in FRS-mediated FGFR1 signaling); Activated FGFR2:pFRS binds GRB2:SOS1 (in FRS-mediated FGFR2 signaling); Activated FGFR3:pFRS binds GRB2:SOS1 (in FRS-mediated FGFR3 signaling); Activated FGFR4:p-FRS binds GRB2:SOS1 (in FRS-mediated FGFR4 signaling); GRB2:SOS1 complex binds to the active receptor (in Downstream signal transduction); RAS guanyl nucleotide exchange by MET-bound GRB2:SOS1 (in MET activates RAS signaling); Interaction of SOS-1 to Tie2 bound Grb2 (in Tie2 Signaling)
Leads to: step 5, step 4
Leads on, in another pathway, to: "Activator" RAF:YWHAB dimer binds RAS:GTP (in RAF activation)

Reaction 4: RAS:GTP binds PI3K
Inputs: p21 RAS:GTP [plasma membrane] + PI3K [cytosol]
Outputs: p21 RAS:GTP:PI3K [plasma membrane]
Where:
  PI3K = complex of age-1, aap-1
  p21 RAS:GTP:PI3K = complex of p21 RAS:GTP, PI3K
PMID: 8665852, 11136978, 1716764, 17998941, 12094235, 26085527, 8052307, 24897931, 12121613, 21779497, 31135801, 21779505

Reaction 5: RAS:GTP binds RAL GDS proteins
Inputs: S-Farn-Me-2xPalmS HRAS:GTP [plasma membrane] + rgl-1 [cytosol]
Outputs: S-Farn-Me_2xPalmS HRAS:GTP:RAL GDS proteins [plasma membrane]
Where:
  S-Farn-Me-2xPalmS HRAS:GTP = complex of S-Farn-Me-2xPalmS HRAS (let-60), GTP
  S-Farn-Me_2xPalmS HRAS:GTP:RAL GDS proteins = complex of S-Farn-Me-2xPalmS HRAS:GTP, rgl-1
PMID: 25219551, 7972015, 7809086, 7935463, 8710374, 8939933, 10869344, 20478380, 11313946

Reaction 6: p-T,Y MAPKs dimerize
Inputs: 2 p-T,Y MAPKs
Outputs: p-ERK dimer
Takes place in: cytosol
Where:
  p-T,Y MAPKs = any of p-T202,Y204-MAPK3 (mpk-1), p-T185,Y187-MAPK1 (mpk-1)
  p-T202,Y204-MAPK3 (mpk-1): with O-phospho-L-threonine at 202, O4'-phospho-L-tyrosine at 204
  p-T185,Y187-MAPK1 (mpk-1): with O-phospho-L-threonine at 185, O4'-phospho-L-tyrosine at 187
  p-ERK dimer = any of p-T202, Y204 MAPK3 dimer, p-T185,Y187 MAPK1 dimer
  p-T202, Y204 MAPK3 dimer = complex of 2 p-T202,Y204-MAPK3 (mpk-1)
  p-T185,Y187 MAPK1 dimer = complex of 2 p-T185,Y187-MAPK1 (mpk-1)
PMID: 1545823, 9604935, 8394845, 15546878, 18775330, 19920141, 19279408, 22569528
Follows, from another pathway: Dissociation of phosphorylated MAP2Ks and MAPKs (in Frs2-mediated activation); Dissociation of RAS:RAF complex (in MAP2K and MAPK activation); Dissociation of p-T,Y-MAPK3:MAP2K1 (in MAPK3 (ERK1) activation); Dissociation of p-T,Y-MAPK1:p-S,T-MAP2K2 (in MAPK1 (ERK2) activation)
Leads to: step 7
Leads on, in another pathway, to: Activated ERK1/2 threonine-phosphorylates FGFR2-associated FRS2 (in Negative regulation of FGFR2 signaling); Activated ERK1/2 threonine-phosphorylates FGFR3-associated FRS2 (in Negative regulation of FGFR3 signaling); p-T,Y MAPK dimers translocate to nucleus (in Frs2-mediated activation); Activated ERK1/2 threonine-phosphorylates FGFR1-associated FRS2 (in Negative regulation of FGFR1 signaling); Activated ERK1/2 threonine-phosphorylates FGFR4-associated FRS2 (in Negative regulation of FGFR4 signaling); PTPN7 binds p-T,Y-MAPK (in Negative regulation of MAPK pathway); Cytosolic DUSPs dephosphorylate MAPKs (in Negative regulation of MAPK pathway)

Reaction 7: Phosphorylated MAPKs translocate into the nucleus
Inputs: p-T,Y MAPK monomers and dimers [cytosol]
Outputs: p-T,Y MAPK monomers and dimers [nucleoplasm]
Where:
  p-T,Y MAPK monomers and dimers = any of p-ERK dimer, p-T,Y MAPKs
PMID: 1545823, 10508167, 12032311, 9604935, 9927426, 8394845, 15546878, 18775330, 19920141, 19279408, 22569528, 11546808
Leads on, in another pathway, to: MAPK3 (ERK1) and MAPK1 (ERK2) phosphorylate CEBPB (in Senescence-Associated Secretory Phenotype (SASP)); c-FOS activation by phospho ERK1/2 (in Activation of the AP-1 family of transcription factors); ERK1/2 phosphorylates MSK1 (in NCAM signaling for neurite out-growth); ERK1/2/5 activate RSK1/2/3 (in ERK/MAPK targets); Phosphorylated MAPKs phosphorylate ATF-2 (in Activation of the AP-1 family of transcription factors)

Members (sub-pathways included) (126): A0A2C9C3B4, B0252.1, B0563.7, C18E9.7, C50B6.9, C56G2.4, F01D5.7, F01D5.8, F09A5.2, F14B4.1, F40A3.3, F52C6.3, M01E11.1, R05G6.10, R09D1.12, R09D1.13, T09B4.4, T15B7.1, T22A3.6, T22F3.2, W03A5.1, W04G5.10, Y41E3.18, Y50D4B.6, Y57G11C.33, Y71G12A.4, ZK669.5, aap-1, age-1, aho-3, arr-1, ath-1, brap-2, cal-1, cal-2, cal-3, cal-4, ced-9, cnk-1, csk-1, deb-1, dhhc-2, egg-4, egl-15, egl-17, egl-4, ensh-1, evl-20, fce-2, flor-1, fnta-1, fntb-1, ftt-2, gsp-2, ilcr-1, ilcr-2, kin-15, kin-16, kin-30, kin-32, kin-36, kin-9, ksr-1, ksr-2, lad-2, let-23, let-60, let-756, let-92, lin-45, lip-1, lmtr-2, lmtr-3, mek-2, mek-5, mig-10, mpk-1, old-1, old-2, paa-1, paqr-3, par-1, par-5, pat-10, pat-2, pat-3, pdl-1, pes-7, phb-1, pkg-2, pmk-1, pmk-2, pmk-3, pph-5, pptr-1, pptr-2, ptp-1, ptp-3, pvf-1, pxf-1, rap-1, ras-2, rgef-1, rgl-1, rig-5, rme-2, rog-1, sem-5, sma-1, soc-2, sos-1, spc-1, spc-2, src-1, tln-1, tnc-2, tpa-1, ttn-1, ubq-1, ubq-2, unc-70, ver-1, ver-3, ver-4, vhp-1, wdr-83